XRN2
Organism: Homo sapiens

Predicted complexes listed under this subunit:
1. XTBD1, XRN2 [hu.MAP3]
2. XTBD1, XRN2, PHF8 [hu.MAP3]
3. PXDN, XRN2, CDKN2AIP [hu.MAP]
4. KRT3, KRT6C, XTBD1, XRN2, CDKN2AIP [hu.MAP2]
5. USP19, DENND5A, UNC13D, XRN2 [Havugimana2012]